Pathway: C5-Branched dibasic acid metabolism - Pedobacter aquae
KEGG pathway pej00660
Organism: Pedobacter aquae (Prokaryotes > Bacteria > Bacteroidota > Pedobacter)
Projected from a reference pathway through KEGG orthologs, so not all of it need apply to this organism.
Class: Metabolism > Carbohydrate metabolism

## Isoleucine biosynthesis, pyruvate => 2-oxobutanoate (module M00535, complete in this genome)
1) Pyruvate => (R)-2-Methylmalate. Acetyl-CoA + Pyruvate + H2O <=> (R)-2-Methylmalate + CoA (R07399, EC 2.3.3.21). Catalysed by (R)-citramalate synthase: FYC62_10005.
2) (R)-2-Methylmalate <=> 2-Methylmaleate. (R)-2-Methylmalate <=> 2-Methylmaleate + H2O (R03896, EC 4.2.1.35). Catalysed by 3-isopropylmalate/(R)-2-methylmalate dehydratase large subunit: leuC (FYC62_09995); 3-isopropylmalate/(R)-2-methylmalate dehydratase small subunit: leuD (FYC62_10000).
3) 2-Methylmaleate <=> D-erythro-3-Methylmalate. 2-Methylmaleate + H2O <=> D-erythro-3-Methylmalate (R03898, EC 4.2.1.35). Catalysed by 3-isopropylmalate/(R)-2-methylmalate dehydratase large subunit: leuC; 3-isopropylmalate/(R)-2-methylmalate dehydratase small subunit: leuD.
4) D-erythro-3-Methylmalate <=> 2-Oxobutanoate. 2-Oxobutanoate + CO2 + NADH + H+ <=> D-erythro-3-Methylmalate + NAD+ (R00994, EC 1.1.1.85). Catalysed by 3-isopropylmalate dehydrogenase: leuB (FYC62_10010).

## Further reactions
- Pyruvate => (S)-2-Acetolactate. (S)-2-Acetolactate + CO2 <=> 2 Pyruvate (R00226, EC 2.2.1.6). Catalysed by acetolactate synthase I/II/III large subunit: ilvB (FYC62_09970); acetolactate synthase I/III small subunit: ilvN (FYC62_09975).
- Itaconate <=> Itaconyl-CoA. ATP + Itaconate + CoA <=> ADP + Orthophosphate + Itaconyl-CoA (R02404, EC 6.2.1.5). Catalysed by succinyl-CoA synthetase alpha subunit: sucD (FYC62_00095); succinyl-CoA synthetase beta subunit: sucC (FYC62_05130).

## Modules complete in this genome
- Isoleucine biosynthesis, pyruvate => 2-oxobutanoate (M00535)
